A KEGG organism pathway
Organism: Lentilactobacillus hilgardii (Prokaryotes > Bacteria > Bacilli > Lentilactobacillus)
Projected from a reference pathway through KEGG orthologs, so not all of it need apply to this organism.

## Reactions
  Phenylpyruvate <=> L-Phenylalanine. L-Phenylalanine + 2-Oxoglutarate <=> Phenylpyruvate + L-Glutamate (R00694, EC 2.6.1.9). Catalysed by histidinol-phosphate aminotransferase: hisC_2 (G8J22_00980), pat (G8J22_02091).
  2-Phenylacetamide => Phenylacetic acid. 2-Phenylacetamide + H2O <=> Phenylacetic acid + Ammonia (R02540, EC 3.5.1.4). Catalysed by amidase: qrsL1 (G8J22_00678), nylA (G8J22_02510).
  Phenylethyl alcohol <=> Phenylacetaldehyde. Phenylethyl alcohol + NAD+ <=> Phenylacetaldehyde + NADH + H+ (R02611, EC 1.1.1.90). Catalysed by aryl-alcohol dehydrogenase: xylB_2 (G8J22_01082), xylB_4 (G8J22_02198).

This pathway is Phenylalanine metabolism - Lentilactobacillus hilgardii.
KEGG pathway lhil00360
Class: Metabolism > Amino acid metabolism
